AGORA2 Fenollaria timonensis GD5: Urea cycle
Organism: Fenollaria timonensis GD5
3 reactions and 4 genes.

- Acetyl-CoA + L-glutamate → N-acetyl-L-glutamate(2-) + CoA + H+ in the cytosol. N-acetylglutamate synthase (EC 2.3.1.1), encoded by BN3004_RS02875 or BN3004_RS02530 or BN3004_RS00935.
- L-Glutamate 5-semialdehyde → 1-Pyrroline-5-carboxylate + H2O + H+ in the cytosol. L-Glutamate 5-Semialdehyde Dehydratase (Spontaneous), no gene assigned.
- Carbamoyl phosphate + Ornithine ⇌ L-citrulline + H+ + phosphate in the cytosol. ornithine carbamoyltransferase (EC 2.1.3.3), encoded by BN3004_RS03055.